1,6-anhydro-N-acetylmuramate degradation in Pseudoalteromonas byunsanensis

Class: Amino-sugar metabolism. Proteins placed by automatic annotation (unreviewed entries).

Member: anhydro-N-acetylmuramic acid kinase (EC 2.7.1.170). Genes: anmK (BIW53_18685, A0A1S1N1X2)
  1,6-anhydro-N-acetyl-beta-muramate + ATP + H2O = N-acetyl-D-muramate 6-phosphate + ADP + H(+) [RHEA:24952]
